Organism: Roseospira visakhapatnamensis. Proteins placed by automatic annotation (unreviewed entries).

Sub-pathway: lipid IV(A) from (3R)-3-hydroxytetradecanoyl-[acyl-carrier-protein] and UDP-N-acetyl-alpha-D-glucosamine
Step 1 of 6: acyl-[acyl-carrier-protein]--UDP-N-acetylglucosamine O-acyltransferase (EC 2.3.1.129). Genes: lpxA (GGD89_001468, A0A7W6RDC9)
  a (3R)-hydroxyacyl-[ACP] + UDP-N-acetyl-alpha-D-glucosamine = a UDP-3-O-[(3R)-3-hydroxyacyl]-N-acetyl-alpha-D-glucosamine + holo-[ACP] [RHEA:67812]
Step 2 of 6: UDP-3-O-acyl-N-acetylglucosamine deacetylase (EC 3.5.1.108). Genes: lpxC (GGD89_003146, A0A7W6RFK0)
  a UDP-3-O-[(3R)-3-hydroxyacyl]-N-acetyl-alpha-D-glucosamine + H2O = a UDP-3-O-[(3R)-3-hydroxyacyl]-alpha-D-glucosamine + acetate [RHEA:67816]
Step 6 of 6: tetraacyldisaccharide 4'-kinase (EC 2.7.1.130). Genes: lpxK (GGD89_003589, A0A7W6WBV7)
  a lipid A disaccharide + ATP = a lipid IVA + ADP + H(+) [RHEA:67840]

Pathway: lipid IV(A) biosynthesis (glycolipid biosynthesis) in Roseospira visakhapatnamensis.
